Cysteine and methionine metabolism - Halopseudomonas maritima
KEGG pathway harr00270
Organism: Halopseudomonas maritima (Prokaryotes > Bacteria > other Gammaproteobacteria > Halopseudomonas)
Derived from the reference map by orthology, which does not show that the pathway is active here.
Class: Metabolism > Amino acid metabolism

Cysteine and methionine are sulfur-containing amino acids. Cysteine is synthesized from serine through different pathways in different organism groups. In bacteria and plants, cysteine is converted from serine (via acetylserine) by transfer of hydrogen sulfide. In animals, methionine-derived homocysteine is used as sulfur source and its condensation product with serine (cystathionine) is converted to cysteine. Cysteine is metabolized to pyruvate in multiple routes. Methionine is an essential amino acid, which animals cannot synthesize. In bacteria and plants, methionine is synthesized from aspartate. S-Adenosylmethionine (SAM), synthesized from methionine and ATP, is a methyl group donor in many important transfer reactions including DNA methylation for regulation of gene expression. SAM may also be used to regenerate methionine in the methionine salvage pathway.

Cysteine biosynthesis, serine => cysteine (module M00021, complete in this genome):
1) L-Serine <=> O-Acetyl-L-serine. L-Serine + Acetyl-CoA <=> O-Acetyl-L-serine + CoA (R00586, EC 2.3.1.30). Catalysed by serine O-acetyltransferase: cysE (HV822_05100).
2) O-Acetyl-L-serine + Hydrogen sulfide => L-Cysteine. O-Acetyl-L-serine + Hydrogen sulfide <=> L-Cysteine + Acetate (R00897, EC 2.5.1.47). Catalysed by cysteine synthase: cysK (HV822_01595).

Methionine biosynthesis, aspartate => homoserine => methionine (module M00017, partly present):
1) L-Aspartate => 4-Phospho-L-aspartate. ATP + L-Aspartate <=> ADP + 4-Phospho-L-aspartate (R00480, EC 2.7.2.4). Catalysed by aspartate kinase: HV822_03065, HV822_14805.
2) 4-Phospho-L-aspartate => L-Aspartate 4-semialdehyde. L-Aspartate 4-semialdehyde + Orthophosphate + NADP+ <=> 4-Phospho-L-aspartate + NADPH + H+ (R02291, EC 1.2.1.11). Catalysed by aspartate-semialdehyde dehydrogenase: asd (HV822_01770).
3) L-Aspartate 4-semialdehyde <=> L-Homoserine. L-Homoserine + NAD+ <=> L-Aspartate 4-semialdehyde + NADH + H+ (R01773, EC 1.1.1.3). Catalysed by homoserine dehydrogenase: HV822_13035. Alternatively: L-Homoserine + NADP+ <=> L-Aspartate 4-semialdehyde + NADPH + H+ (R01775, EC 1.1.1.3). Catalysed by homoserine dehydrogenase: HV822_13035.
4) L-Homoserine <=> O-Succinyl-L-homoserine. Succinyl-CoA + L-Homoserine <=> CoA + O-Succinyl-L-homoserine (R01777, EC 2.3.1.46). Catalysed by homoserine O-acetyltransferase/O-succinyltransferase: HV822_09635.
5) O-Succinyl-L-homoserine => L-Cystathionine. Reaction R03260. No gene is listed for this step.
6) From the product of step 3: L-Homoserine => O-Phospho-L-homoserine. Reaction R01771. No gene is listed for this step.
7) O-Phospho-L-homoserine => L-Cystathionine. Reaction R13363. No gene is listed for this step.
8) L-Cystathionine => L-Homocysteine. Reaction R01286. No gene is listed for this step.
9) L-Homocysteine => L-Methionine. 5-Methyltetrahydrofolate + L-Homocysteine <=> Tetrahydrofolate + L-Methionine (R00946, EC 2.1.1.13). Catalysed by 5-methyltetrahydrofolate--homocysteine methyltransferase: metH (HV822_15920). Alternatively: 5-Methyltetrahydropteroyltri-L-glutamate + L-Homocysteine <=> Tetrahydropteroyltri-L-glutamate + L-Methionine (R04405, EC 2.1.1.14). Catalysed by 5-methyltetrahydropteroyltriglutamate--homocysteine methyltransferase: HV822_01985, metE (HV822_04910).

Methionine degradation (module M00035, partly present):
1) L-Methionine => S-Adenosyl-L-methionine. Orthophosphate + Diphosphate + S-Adenosyl-L-methionine <=> ATP + L-Methionine + H2O (R00177, EC 2.5.1.6). Catalysed by S-adenosylmethionine synthetase: metK (HV822_11300).
2) S-Adenosyl-L-methionine => S-Adenosyl-L-homocysteine. Reaction R04858. No gene is listed for this step.
3) S-Adenosyl-L-homocysteine => L-Homocysteine. S-Adenosyl-L-homocysteine + H2O <=> Adenosine + L-Homocysteine (R00192, EC 3.13.2.1). Catalysed by adenosylhomocysteinase: ahcY (HV822_11290).
4) L-Serine + L-Homocysteine => L-Cystathionine. Reaction R01290. No gene is listed for this step.

Further reactions:
- 5'-Methylthioadenosine => S-Methyl-5-thio-D-ribose 1-phosphate. 5'-Methylthioadenosine + Orthophosphate <=> Adenine + S-Methyl-5-thio-D-ribose 1-phosphate (R01402, EC 2.4.2.28). Catalysed by purine-nucleoside/S-methyl-5'-thioadenosine phosphorylase / adenosine deaminase: pgeF (HV822_04360).
- S-Methyl-5-thio-D-ribose 1-phosphate <=> S-Methyl-5-thio-D-ribulose 1-phosphate (R04420, EC 5.3.1.23). Catalysed by methylthioribose-1-phosphate isomerase: HV822_02670.
- 4-Methylthio-2-oxobutanoic acid => L-Methionine. 4-Methylthio-2-oxobutanoic acid + L-Glutamate <=> L-Methionine + 2-Oxoglutarate (R07396, EC 2.6.1.57). Catalysed by aromatic-amino-acid transaminase: HV822_01445.
- Methanethiol => L-Methionine. O-Acetyl-L-homoserine + Methanethiol <=> L-Methionine + Acetate (R00651, EC 2.5.1.49). Catalysed by O-acetylhomoserine (thiol)-lyase: HV822_10840.
- 5'-Methylthioadenosine => 5'-S-Methyl-5'-thioinosine. 5'-Methylthioadenosine + H2O <=> 5'-S-Methyl-5'-thioinosine + Ammonia (R09660, EC 3.5.4.31). Catalysed by 5-methylthioadenosine/S-adenosylhomocysteine deaminase: HV822_02675, HV822_08325.
- 5'-S-Methyl-5'-thioinosine => S-Methyl-5-thio-D-ribose 1-phosphate. 5'-S-Methyl-5'-thioinosine + Orthophosphate <=> Hypoxanthine + S-Methyl-5-thio-D-ribose 1-phosphate (R09668, EC 2.4.2.44). Catalysed by 5'-methylthioinosine phosphorylase: HV822_16010.
- S-Inosyl-L-homocysteine => S-Adenosyl-L-homocysteine. S-Adenosyl-L-homocysteine + H2O <=> S-Inosyl-L-homocysteine + Ammonia (R00193, EC 3.5.4.28). Catalysed by 5-methylthioadenosine/S-adenosylhomocysteine deaminase: HV822_02675, HV822_08325.
- L-Homoserine => O-Acetyl-L-homoserine. Acetyl-CoA + L-Homoserine <=> CoA + O-Acetyl-L-homoserine (R01776, EC 2.3.1.31). Catalysed by homoserine O-acetyltransferase/O-succinyltransferase: HV822_09635.
- O-Acetyl-L-homoserine => L-Homocysteine. O-Acetyl-L-homoserine + Hydrogen sulfide <=> L-Homocysteine + Acetate (R01287, EC 2.5.1.49). Catalysed by O-acetylhomoserine (thiol)-lyase: HV822_10840.
- O-Acetyl-L-homoserine => L-Homocysteine. O-Acetyl-L-homoserine + Thiosulfate + Thioredoxin + H+ <=> L-Homocysteine + Sulfite + Thioredoxin disulfide + Acetate (R02026). Catalysed by O-acetylhomoserine (thiol)-lyase: HV822_10840.
- 2-Oxobutanoate <=> (S)-2-Aminobutanoate. (S)-2-Aminobutanoate + 2-Oxoglutarate <=> 2-Oxobutanoate + L-Glutamate (R10991, EC 2.6.1.42). Catalysed by branched-chain amino acid aminotransferase: HV822_13655.
- (S)-2-Aminobutanoate => gamma-L-Glutamyl-L-2-aminobutyrate. ATP + L-Glutamate + (S)-2-Aminobutanoate <=> ADP + Orthophosphate + gamma-L-Glutamyl-L-2-aminobutyrate (R10993, EC 6.3.2.2). Catalysed by glutamate---cysteine ligase: gshA (HV822_09780).
- O-Succinyl-L-homoserine => L-Homocysteine. O-Succinyl-L-homoserine + Hydrogen sulfide <=> L-Homocysteine + Succinate (R01288, EC 2.5.1.-). Catalysed by O-succinylhomoserine sulfhydrylase: HV822_01710.
- Mercaptopyruvate => Pyruvate. Mercaptopyruvate + Thioredoxin <=> Hydrogen sulfide + Pyruvate + Thioredoxin disulfide (R03105, EC 2.8.1.2). Catalysed by thiosulfate/3-mercaptopyruvate sulfurtransferase: HV822_13870.
- L-Cysteine <=> D-Cysteine (R00903, EC 5.1.1.10). Catalysed by amino-acid racemase: HV822_00410.
- O-Phospho-L-serine <=> 3-Phosphonooxypyruvate. O-Phospho-L-serine + 2-Oxoglutarate <=> 3-Phosphonooxypyruvate + L-Glutamate (R04173, EC 2.6.1.52). Catalysed by phosphoserine aminotransferase: serC (HV822_02660).
- 3-Phosphonooxypyruvate <=> 3-Phospho-D-glycerate. 3-Phospho-D-glycerate + NAD+ <=> 3-Phosphonooxypyruvate + NADH + H+ (R01513, EC 1.1.1.95). Catalysed by D-3-phosphoglycerate dehydrogenase / 2-oxoglutarate reductase: serA (HV822_05880).
- O-Phospho-L-serine => L-Cysteine. O-Phospho-L-serine + Hydrogen sulfide <=> L-Cysteine + Orthophosphate (R07274, EC 2.5.1.47). Catalysed by cysteine synthase: cysK.
- O-Acetyl-L-serine => S-Sulfo-L-cysteine. O-Acetyl-L-serine + Thiosulfate <=> S-Sulfo-L-cysteine + Acetate (R03132, EC 2.5.1.144). Catalysed by S-sulfo-L-cysteine synthase (O-acetyl-L-serine-dependent): cysM (HV822_13365).

Modules complete in this genome:
- Cysteine biosynthesis, serine => cysteine (M00021)
